Cellular respiration > oxidative phosphorylation > cytochrome c oxidase complex > core components > component COX6a
Cucumis sativus L., MapMan bin assignment (PLAZA 5.0)

Identifier: 2.4.5.1.6
Parent bin: Cellular respiration > oxidative phosphorylation > cytochrome c oxidase complex > core components

Genes assigned to this bin (1):
- CsaV3_3G007040
